Organism: Akanthomyces lecanii. Proteins placed by automatic annotation (unreviewed entries).

Other members. Genes: LLEC1_02865 (A0A179I385)

Pathway: carnitine biosynthesis (amine and polyamine biosynthesis) in Akanthomyces lecanii.
